# Galactose metabolism - Anaerocellum diazotrophicum
KEGG pathway cdia00052
Organism: Anaerocellum diazotrophicum (Prokaryotes > Bacteria > other Bacillota > Caldicellulosiruptor)
Derived from the reference map by orthology, which does not show that the pathway is active here.
Only part of this genome's gene assignments is listed here.
Class: Metabolism > Carbohydrate metabolism

[UDP-Gal biosynthesis, Gal => UDP-Gal (module M00554, complete in this genome)]
1) alpha-D-Galactose => alpha-D-Galactose 1-phosphate. ATP + alpha-D-Galactose <=> ADP + alpha-D-Galactose 1-phosphate (R01092, EC 2.7.1.6). Catalysed by galactokinase: galK (CaldiYA01_15480).
2) alpha-D-Galactose 1-phosphate <=> UDP-alpha-D-galactose. UDP-glucose + alpha-D-Galactose 1-phosphate <=> D-Glucose 1-phosphate + UDP-alpha-D-galactose (R00955, EC 2.7.7.12). Catalysed by UDPglucose--hexose-1-phosphate uridylyltransferase: galT (CaldiYA01_15490).

[Further reactions]
UDP-alpha-D-galactose <=> UDP-glucose. UDP-glucose <=> UDP-alpha-D-galactose (R00291, EC 5.1.3.2). Catalysed by UDP-glucose 4-epimerase: CaldiYA01_13570, galE (CaldiYA01_15470).
D-Tagatose 6-phosphate <=> D-Tagatose 1,6-bisphosphate. D-Tagatose 6-phosphate + ATP <=> D-Tagatose 1,6-bisphosphate + ADP (R03236, EC 2.7.1.11). Catalysed by 6-phosphofructokinase 1: pfkA (CaldiYA01_12440); ATP-dependent phosphofructokinase / diphosphate-dependent phosphofructokinase: pfp (CaldiYA01_07090).
D-Tagatose 6-phosphate <=> D-Tagatose 1,6-bisphosphate. CTP + D-Tagatose 6-phosphate <=> CDP + D-Tagatose 1,6-bisphosphate (R03237, EC 2.7.1.11). Catalysed by 6-phosphofructokinase 1: pfkA.
D-Tagatose 6-phosphate <=> D-Tagatose 1,6-bisphosphate. UTP + D-Tagatose 6-phosphate <=> UDP + D-Tagatose 1,6-bisphosphate (R03238, EC 2.7.1.11). Catalysed by 6-phosphofructokinase 1: pfkA.
D-Tagatose 6-phosphate <=> D-Tagatose 1,6-bisphosphate. ITP + D-Tagatose 6-phosphate <=> IDP + D-Tagatose 1,6-bisphosphate (R03239, EC 2.7.1.11). Catalysed by 6-phosphofructokinase 1: pfkA.
Lactose => alpha-D-Glucose + D-Galactose. Lactose + H2O <=> alpha-D-Glucose + D-Galactose (R01678, EC 3.2.1.23). Catalysed by beta-galactosidase: lacZ_1 (CaldiYA01_01380), lacZ_2 (CaldiYA01_01540), CaldiYA01_16150, CaldiYA01_20450.
alpha-D-Glucose <=> alpha-D-Glucose 6-phosphate. ATP + alpha-D-Glucose <=> ADP + alpha-D-Glucose 6-phosphate (R01786, EC 2.7.1.2). Catalysed by glucokinase: CaldiYA01_19010.
Galactan => D-Galactose. Galactan + H2O <=> D-Galactose + Galactan (R01105, EC 3.2.1.23). Catalysed by beta-galactosidase: lacZ_1, lacZ_2, CaldiYA01_16150, CaldiYA01_20450; beta-galactosidase: CaldiYA01_06350.
alpha-D-Galactosyl-(1->3)-1D-myo-inositol <=> D-Galactose + myo-Inositol. alpha-D-Galactosyl-(1->3)-1D-myo-inositol + H2O <=> myo-Inositol + D-Galactose (R01194, EC 3.2.1.22). Catalysed by alpha-galactosidase: CaldiYA01_13940; alpha-galactosidase: CaldiYA01_19810.
Raffinose => Sucrose. Raffinose + H2O <=> D-Galactose + Sucrose (R01103, EC 3.2.1.22). Catalysed by alpha-galactosidase: CaldiYA01_13940; alpha-galactosidase: CaldiYA01_19810.
Sucrose => D-Glucose + D-Fructose. Sucrose + H2O <=> D-Fructose + D-Glucose (R00801, EC 3.2.1.10, 3.2.1.26). Catalysed by oligo-1,6-glucosidase: CaldiYA01_22440; beta-fructofuranosidase: CaldiYA01_21340, CaldiYA01_21350.
Raffinose => Melibiose. Raffinose + H2O <=> Melibiose + D-Fructose (R02410, EC 3.2.1.26). Catalysed by beta-fructofuranosidase: CaldiYA01_21340, CaldiYA01_21350.
Melibiose => D-Galactose + D-Glucose. Melibiose + H2O <=> D-Galactose + D-Glucose (R01101, EC 3.2.1.22). Catalysed by alpha-galactosidase: CaldiYA01_13940; alpha-galactosidase: CaldiYA01_19810.
Stachyose => D-Galactose + Raffinose. Stachyose + H2O <=> Raffinose + D-Galactose (R03634, EC 3.2.1.22). Catalysed by alpha-galactosidase: CaldiYA01_13940; alpha-galactosidase: CaldiYA01_19810.
Stachyose => D-Gal alpha 1->6D-Gal alpha 1->6D-Glucose. Stachyose + H2O <=> D-Gal alpha 1->6D-Gal alpha 1->6D-Glucose + D-Fructose (R03635, EC 3.2.1.26). Catalysed by beta-fructofuranosidase: CaldiYA01_21340, CaldiYA01_21350.
D-Gal alpha 1->6D-Gal alpha 1->6D-Glucose => Melibiose + D-Galactose. D-Gal alpha 1->6D-Gal alpha 1->6D-Glucose + H2O <=> D-Galactose + Melibiose (R05549, EC 3.2.1.22). Catalysed by alpha-galactosidase: CaldiYA01_13940; alpha-galactosidase: CaldiYA01_19810.
D-Glucose 1-phosphate <=> UDP-glucose. UTP + D-Glucose 1-phosphate <=> Diphosphate + UDP-glucose (R00289, EC 2.7.7.9). Catalysed by UTP--glucose-1-phosphate uridylyltransferase: gtaB (CaldiYA01_13540).
3-beta-D-Galactosyl-sn-glycerol <=> Glycerol + D-Galactose. 3-beta-D-Galactosyl-sn-glycerol + H2O <=> D-Galactose + Glycerol (R01104, EC 3.2.1.22). Catalysed by alpha-galactosidase: CaldiYA01_13940; alpha-galactosidase: CaldiYA01_19810.
Epimelibiose <=> D-Mannose + D-Galactose. Epimelibiose + H2O <=> D-Mannose + D-Galactose (R01329, EC 3.2.1.22). Catalysed by alpha-galactosidase: CaldiYA01_13940; alpha-galactosidase: CaldiYA01_19810.
Melibiitol <=> D-Sorbitol + D-Galactose. Melibiitol + H2O <=> D-Sorbitol + D-Galactose (R02926, EC 3.2.1.22). Catalysed by alpha-galactosidase: CaldiYA01_13940; alpha-galactosidase: CaldiYA01_19810.

[Modules complete in this genome]
UDP-Gal biosynthesis, Gal => UDP-Gal (M00554)
